Butanoate metabolism - Caulobacter inopinatus
KEGG pathway ciw00650
Organism: Caulobacter inopinatus (Prokaryotes > Bacteria > Alphaproteobacteria > Caulobacter)
Derived from the reference map by orthology, which does not show that the pathway is active here.
Only part of this genome's gene assignments is listed here.
Class: Metabolism > Carbohydrate metabolism

[Reactions]
  Succinate <=> Fumarate. Quinone + Succinate <=> Hydroquinone + Fumarate (R02164, EC 1.3.5.1). Catalysed by succinate dehydrogenase flavoprotein subunit: sdhA (ABOZ73_09435).
  Pyruvate => (S)-2-Acetolactate. (S)-2-Acetolactate + CO2 <=> 2 Pyruvate (R00226, EC 2.2.1.6). Catalysed by acetolactate synthase I/III small subunit: ilvN (ABOZ73_14670).
  Poly-beta-hydroxybutyrate <=> (R)-3-((R)-3-Hydroxybutanoyloxy)butanoate. Poly-beta-hydroxybutyrate + H2O <=> Poly[(R)-3-hydroxybutanoate]x + (R)-3-((R)-3-Hydroxybutanoyloxy)butanoate (R05118, EC 3.1.1.75). Catalysed by poly(3-hydroxybutyrate) depolymerase: phaZ (ABOZ73_09515).
